Pathway: Histidine metabolism - Neoasaia chiangmaiensis
KEGG pathway nch00340
Organism: Neoasaia chiangmaiensis (Prokaryotes > Bacteria > Alphaproteobacteria > Neoasaia)
Genes are placed on KEGG's reference pathway by orthology. The organism may not use every step.
Class: Metabolism > Amino acid metabolism

Histidine biosynthesis, PRPP => histidine (module M00026, complete in this genome)
1. 5-Phospho-alpha-D-ribose 1-diphosphate <=> 1-(5-Phospho-D-ribosyl)-ATP. 1-(5-Phospho-D-ribosyl)-ATP + Diphosphate <=> ATP + 5-Phospho-alpha-D-ribose 1-diphosphate (R01071, EC 2.4.2.17). Catalysed by ATP phosphoribosyltransferase: hisG (A0U93_13025); ATP phosphoribosyltransferase regulatory subunit: A0U93_05645.
2. 1-(5-Phospho-D-ribosyl)-ATP => Phosphoribosyl-AMP. 1-(5-Phospho-D-ribosyl)-ATP + H2O <=> Phosphoribosyl-AMP + Diphosphate (R04035, EC 3.6.1.31). Catalysed by phosphoribosyl-ATP pyrophosphohydrolase: A0U93_01900, A0U93_14470.
3. Phosphoribosyl-AMP => 5-(5-Phospho-D-ribosylaminoformimino)-1-(5-phosphoribosyl)-imidazole-4-carboxamide. Phosphoribosyl-AMP + H2O <=> 5-(5-Phospho-D-ribosylaminoformimino)-1-(5-phosphoribosyl)-imidazole-4-carboxamide (R04037, EC 3.5.4.19). Catalysed by phosphoribosyl-AMP cyclohydrolase: A0U93_03630.
4. 5-(5-Phospho-D-ribosylaminoformimino)-1-(5-phosphoribosyl)-imidazole-4-carboxamide <=> N-(5'-Phospho-D-1'-ribulosylformimino)-5-amino-1-(5''-phospho-D-ribosyl)-4-imidazolecarboxamide (R04640, EC 5.3.1.16). Catalysed by phosphoribosylformimino-5-aminoimidazole carboxamide ribotide isomerase: A0U93_01910.
5. N-(5'-Phospho-D-1'-ribulosylformimino)-5-amino-1-(5''-phospho-D-ribosyl)-4-imidazolecarboxamide => D-erythro-1-(Imidazol-4-yl)glycerol 3-phosphate. N-(5'-Phospho-D-1'-ribulosylformimino)-5-amino-1-(5''-phospho-D-ribosyl)-4-imidazolecarboxamide + L-Glutamine <=> D-erythro-1-(Imidazol-4-yl)glycerol 3-phosphate + 1-(5'-Phosphoribosyl)-5-amino-4-imidazolecarboxamide + L-Glutamate (R04558, EC 4.3.2.10). Catalysed by imidazole glycerol-phosphate synthase subunit HisF: A0U93_01905; imidazole glycerol-phosphate synthase subunit HisH: A0U93_01915.
6. D-erythro-1-(Imidazol-4-yl)glycerol 3-phosphate => 3-(Imidazol-4-yl)-2-oxopropyl phosphate. D-erythro-1-(Imidazol-4-yl)glycerol 3-phosphate <=> 3-(Imidazol-4-yl)-2-oxopropyl phosphate + H2O (R03457, EC 4.2.1.19). Catalysed by imidazoleglycerol-phosphate dehydratase: A0U93_01920.
7. 3-(Imidazol-4-yl)-2-oxopropyl phosphate <=> L-Histidinol phosphate. L-Histidinol phosphate + 2-Oxoglutarate <=> 3-(Imidazol-4-yl)-2-oxopropyl phosphate + L-Glutamate (R03243, EC 2.6.1.9). Catalysed by histidinol-phosphate aminotransferase: A0U93_04860, A0U93_06465, A0U93_11920.
8. L-Histidinol phosphate => L-Histidinol. L-Histidinol phosphate + H2O <=> L-Histidinol + Orthophosphate (R03013, EC 3.1.3.15). Catalysed by histidinol-phosphatase: A0U93_03135.
9. L-Histidinol => L-Histidinal. L-Histidinol + NAD+ <=> L-Histidinal + NADH + H+ (R03012, EC 1.1.1.23). Catalysed by histidinol dehydrogenase: A0U93_13020.
10. L-Histidinal => L-Histidine. L-Histidinal + H2O + NAD+ <=> L-Histidine + NADH + H+ (R01163, EC 1.1.1.23). Catalysed by histidinol dehydrogenase: A0U93_13020.

Further reactions
* L-Glutamate + L-Cysteine => gamma-L-Glutamyl-L-cysteine. ATP + L-Glutamate + L-Cysteine <=> ADP + Orthophosphate + gamma-L-Glutamyl-L-cysteine (R00894, EC 6.3.2.2). Catalysed by glutamate---cysteine ligase: A0U93_04200.

Modules complete in this genome
* Histidine biosynthesis, PRPP => histidine (M00026)
